Organism: Homo sapiens

Components:
EEF2K (Eukaryotic elongation factor 2 kinase, UniProt O00418)
FKBP6 (Inactive peptidyl-prolyl cis-trans isomerase FKBP6, UniProt O75344)
OSBP (Oxysterol-binding protein 1, UniProt P22059)
CDC37L1 (Hsp90 co-chaperone Cdc37-like 1, UniProt Q7L3B6)
OSBP2 (Oxysterol-binding protein 2, UniProt Q969R2)

hu.MAP: huMAP3_08942.1
Evidence: machine learning method evidence used in automatic assertion (ECO:0008004)

Complex: Predicted complex CDC37L1-EEF2K-FKBP6-OSBP and others
Complex Portal accession: CPX-13157